Organism: Trochodendron aralioides
Source: MapMan bin assignment (PLAZA 5.0)

Genes assigned to this bin (2):
- TAR376G0894
- TAR628G0329

MapMan bin: Carbohydrate metabolism > sucrose metabolism > biosynthesis > cytosolic phosphoglucomutase
Identifier: 3.1.2.5
Parent bin: Carbohydrate metabolism > sucrose metabolism > biosynthesis
